Acetyl-CoA biosynthesis in Spiroplasma tabanidicola

Class: Metabolic intermediate biosynthesis. Proteins placed by automatic annotation (unreviewed entries).

Sub-pathway: acetyl-CoA from acetate
Step 1 of 2: acetate kinase (EC 2.7.2.1). Genes: ackA (STABA_v1c09730, A0A6I6C9S9)
  acetate + ATP = acetyl phosphate + ADP [RHEA:11352]
